Lipomyces smithiae NRRL Y-17922 v1.0 (Lipsmi1)

Carbohydrate-active enzymes of this genome, by CAZy family (JGI protein ids).
Taxonomy ID: 1125753
Lineage: cellular organisms; Eukaryota; Opisthokonta; Fungi; Dikarya; Ascomycota; saccharomyceta; Saccharomycotina; Lipomycetes; Lipomycetales; Lipomycetaceae; Limtongia
PMID: 38638323
Glycoside Hydrolases (GH) in 53 proteins; GlycosylTransferases (GT) in 67 proteins; Carbohydrate Esterases (CE) in 3 proteins; Auxiliary Activitys (AA) in 11 proteins; Carbohydrate-Binding Modules (CBM) in 5 proteins

GH3 (2): 419732; 423593
GH5 (5): 371773; 409293; 199546; 376519; 422868
GH13 (3): 423190; 410151; 447947
GH13+GH133 (1): 419558
GH15 (1): 411745
GH16 (5): 424847; 374227; 39576; 412353; 412352
GH17 (4): 413176; 416323; 411777; 405985
GH18 (3): 372975; 404292; 374904
GH31 (1): 420251
GH36 (1): 433656
GH37 (1): 422242
GH38 (1): 55793
GH47 (5): 416309; 422000; 420026; 422027; 121562
GH63 (1): 409953
GH65 (1): 423828
GH72 (3): 415882; 413687; 378852
GH76 (5): 285355; 408278; 423135; 414521; 410121
GH81 (3): 408894; 437972; 408899
GH85 (1): 415302
GH125 (1): 417405
GH132 (2): 417289; 417744
GHnc (1): 410239
GT1 (3): 411037; 414576; 429057
GT2 (8): 377134; 418863; 409559; 409016; 397891; 435440; 422292; 408783
GT3 (1): 423626
GT4 (4): 440438; 411786; 411791; 430074
GT8 (3): 417402; 454800; 411911
GT8+GT64 (1): 415361
GT15 (7): 417052; 441963; 370714; 371257; 372842; 421205; 423697
GT20 (3): 414601; 417679; 420662
GT21 (1): 411847
GT22 (4): 416369; 431904; 431509; 427029
GT24 (1): 422507
GT32 (3): 420899; 436519; 452563
GT33 (1): 408267
GT34 (3): 417534; 372919; 415865
GT35 (1): 166262
GT39 (3): 370164; 427068; 414268
GT41 (1): 327429
GT48 (1): 426820
GT50 (1): 379457
GT57 (2): 419562; 420623
GT58 (1): 415366
GT59 (1): 413790
GT62 (3): 18858; 417555; 421123
GT66 (1): 411576
GT69 (1): 415991
GT76 (1): 195942
GT90 (1): 373999
GTnc (5): 422941; 408069; 422968; 409816; 417578
CE4 (3): 431127; 408632; 410888
AA1 (4): 415616; 371895; 378501; 371911
AA2 (2): 408383; 420943
AA3 (1): 307504
AA4 (2): 418797; 435193
AA6 (2): 376758; 421461
CBM18+GH16 (1): 414117
CBM21 (1): 371134
CBM48 (3): 411071; 417252; 425944